Pathway: Arginine biosynthesis - Coniophora puteana
KEGG pathway cput00220
Organism: Coniophora puteana (Eukaryotes > Fungi > Basidiomycetes > Agaricomycetes)
Projected from a reference pathway through KEGG orthologs, so not all of it need apply to this organism.
Class: Metabolism > Amino acid metabolism

[Arginine biosynthesis, ornithine => arginine (module M00844, complete in this genome)]
Step 1: Carbamoyl phosphate + L-Ornithine => L-Citrulline. Carbamoyl phosphate + L-Ornithine <=> Orthophosphate + L-Citrulline (R01398, EC 2.1.3.3). Catalysed by ornithine carbamoyltransferase: CONPUDRAFT_138991.
Step 2: L-Citrulline + L-Aspartate => N-(L-Arginino)succinate. ATP + L-Citrulline + L-Aspartate <=> AMP + Diphosphate + N-(L-Arginino)succinate (R01954, EC 6.3.4.5). Catalysed by argininosuccinate synthase: CONPUDRAFT_155703.
Step 3: N-(L-Arginino)succinate => L-Arginine + Fumarate. N-(L-Arginino)succinate <=> Fumarate + L-Arginine (R01086, EC 4.3.2.1). Catalysed by argininosuccinate lyase: CONPUDRAFT_117455.

[Ornithine-ammonia cycle (module M00978, partly present)]
Step 1: Ammonia => L-Glutamine. ATP + L-Glutamate + Ammonia <=> ADP + Orthophosphate + L-Glutamine (R00253, EC 6.3.1.2). Catalysed by glutamine synthetase: CONPUDRAFT_49015, CONPUDRAFT_81667.
Step 2: L-Glutamine => Carbamoyl phosphate. 2 ATP + L-Glutamine + HCO3- + H2O <=> 2 ADP + Orthophosphate + L-Glutamate + Carbamoyl phosphate (R00575, EC 6.3.5.5). Catalysed by carbamoyl-phosphate synthase large subunit: CONPUDRAFT_57746; carbamoyl-phosphate synthase small subunit: CONPUDRAFT_53089; carbamoyl-phosphate synthase / aspartate carbamoyltransferase: CONPUDRAFT_109182.
Step 3: Carbamoyl phosphate => L-Citrulline. Reaction R01398 (CONPUDRAFT_138991), as in step 1 of module M00844.
Step 4: L-Citrulline => N-(L-Arginino)succinate. Reaction R01954 (CONPUDRAFT_155703), as in step 2 of module M00844.
Step 5: N-(L-Arginino)succinate => L-Arginine. Reaction R01086 (CONPUDRAFT_117455), as in step 3 of module M00844.
Step 6: L-Arginine => CO2 + Ammonia. Reaction R13308. No gene is listed for this step.

[Ornithine biosynthesis, glutamate => ornithine (module M00028, partly present)]
Step 1: L-Glutamate => N-Acetyl-L-glutamate. Acetyl-CoA + L-Glutamate <=> CoA + N-Acetyl-L-glutamate (R00259, EC 2.3.1.1). Catalysed by amino-acid N-acetyltransferase: CONPUDRAFT_134206; glutamate N-acetyltransferase / amino-acid N-acetyltransferase: CONPUDRAFT_83278.
Step 2: N-Acetyl-L-glutamate => N-Acetyl-L-glutamate 5-phosphate. Reaction R02649. No gene is listed for this step.
Step 3: N-Acetyl-L-glutamate 5-phosphate => N-Acetyl-L-glutamate 5-semialdehyde. Reaction R03443. No gene is listed for this step.
Step 4: N-Acetyl-L-glutamate 5-semialdehyde => N-Acetylornithine. N-Acetylornithine + 2-Oxoglutarate <=> N-Acetyl-L-glutamate 5-semialdehyde + L-Glutamate (R02283, EC 2.6.1.11). Catalysed by acetylornithine aminotransferase: CONPUDRAFT_82009.
Step 5: N-Acetylornithine <=> L-Ornithine. N-Acetylornithine + L-Glutamate <=> L-Ornithine + N-Acetyl-L-glutamate (R02282, EC 2.3.1.35). Catalysed by glutamate N-acetyltransferase / amino-acid N-acetyltransferase: CONPUDRAFT_83278.

[Further reactions]
* L-Arginine => L-Ornithine + Urea. L-Arginine + H2O <=> L-Ornithine + Urea (R00551, EC 3.5.3.1). Catalysed by arginase: CONPUDRAFT_47899, CONPUDRAFT_97215.
* L-Glutamate <=> Ammonia. L-Glutamate + NAD+ + H2O <=> 2-Oxoglutarate + Ammonia + NADH + H+ (R00243, EC 1.4.1.2). Catalysed by glutamate dehydrogenase: CONPUDRAFT_56097.
* L-Glutamine => Ammonia. L-Glutamine + H2O <=> L-Glutamate + Ammonia (R00256, EC 6.3.5.5). Catalysed by carbamoyl-phosphate synthase large subunit: CONPUDRAFT_57746; carbamoyl-phosphate synthase small subunit: CONPUDRAFT_53089; carbamoyl-phosphate synthase / aspartate carbamoyltransferase: CONPUDRAFT_109182.
* Urea <=> Urea-1-carboxylate. ATP + Urea + HCO3- <=> ADP + Orthophosphate + Urea-1-carboxylate (R00774, EC 6.3.4.6). Catalysed by urea/guanidine carboxylase: CONPUDRAFT_156723.
* Urea => Ammonia + HCO3-. Urea + 2 H2O <=> HCO3- + 2 Ammonia (R13420, EC 3.5.1.5). Catalysed by urease: CONPUDRAFT_88296.
* 2-Oxoglutarate => L-Glutamate. L-Alanine + 2-Oxoglutarate <=> Pyruvate + L-Glutamate (R00258, EC 2.6.1.2). Catalysed by alanine transaminase: CONPUDRAFT_83126.
* 2-Oxoglutarate => L-Glutamate. L-Aspartate + 2-Oxoglutarate <=> Oxaloacetate + L-Glutamate (R00355, EC 2.6.1.1). Catalysed by aspartate aminotransferase, cytoplasmic: CONPUDRAFT_117448; aspartate aminotransferase, mitochondrial: CONPUDRAFT_78940.

[Compounds on the reference map, across all species]
CO2; Ammonia; L-Glutamate; 2-Oxoglutarate; L-Aspartate; L-Arginine; L-Glutamine; L-Ornithine; Urea; Fumarate; Carbamoyl phosphate; HCO3-; L-Citrulline; N-Acetylornithine; N-Acetyl-L-glutamate; Urea-1-carboxylate; N-Acetyl-L-glutamate 5-semialdehyde; N-(L-Arginino)succinate; N-Acetyl-L-glutamate 5-phosphate; N-Acetyl-L-citrulline; LysW-L-glutamate; LysW-L-glutamyl 5-phosphate; LysW-L-glutamate 5-semialdehyde; LysW-L-ornithine

[Modules complete in this genome]
* Arginine biosynthesis, ornithine => arginine (M00844)

[Related pathways]
* Citrate cycle (TCA cycle); Pyrimidine metabolism; Alanine, aspartate and glutamate metabolism; Arginine and proline metabolism; D-Amino acid metabolism; Nitrogen metabolism
